MapMan bin: Cell cycle organisation > organelle division > plastid division > peptidoglycan system > GlcNAc:UDP-N-acetylmuramic acid pentapeptide-PP-undecaprenol formation
Species: Anthoceros agrestis
Database: MapMan bin assignment (PLAZA 5.0)
Identifier: 13.6.1.8.3
Parent bin: Cell cycle organisation > organelle division > plastid division > peptidoglycan system
Child terms with annotated genes: Cell cycle organisation > organelle division > plastid division > peptidoglycan system > GlcNAc:UDP-N-acetylmuramic acid pentapeptide-PP-undecaprenol formation > enzyme MraY (2); Cell cycle organisation > organelle division > plastid division > peptidoglycan system > GlcNAc:UDP-N-acetylmuramic acid pentapeptide-PP-undecaprenol formation > enzyme MurG (1)

Cell cycle organisation > organelle division > plastid division > peptidoglycan system > GlcNAc:UDP-N-acetylmuramic acid pentapeptide-PP-undecaprenol formation > enzyme MraY (2):
AagrBONN_evm.TU.Sc2ySwM_117.4057 AagrBONN_evm.TU.Sc2ySwM_228.2617

Cell cycle organisation > organelle division > plastid division > peptidoglycan system > GlcNAc:UDP-N-acetylmuramic acid pentapeptide-PP-undecaprenol formation > enzyme MurG (1):
AagrBONN_evm.TU.Sc2ySwM_228.2408
